Pyridoxine 5'-phosphate biosynthesis in Sulfurovum lithotrophicum

Class: Cofactor biosynthesis. Proteins placed by automatic annotation (unreviewed entries).

Sub-pathway: pyridoxine 5'-phosphate from D-erythrose 4-phosphate
Step 4 of 5: 4-hydroxythreonine-4-phosphate dehydrogenase (EC 1.1.1.262). Genes: pdxA (YH65_03520, A0A7U4M0G4)
  4-(phosphooxy)-L-threonine + NAD(+) = 3-amino-2-oxopropyl phosphate + CO2 + NADH [RHEA:32275]
Step 5 of 5: pyridoxine 5'-phosphate synthase (EC 2.6.99.2). Genes: pdxJ (YH65_03525, A0A7U4M0E8)
  3-amino-2-oxopropyl phosphate + 1-deoxy-D-xylulose 5-phosphate = pyridoxine 5'-phosphate + phosphate + 2 H2O + H(+) [RHEA:15265]
